L-arabinose degradation via L-ribulose in Botrimarina colliarenosi

Class: Carbohydrate degradation. Proteins placed by automatic annotation (unreviewed entries).

Sub-pathway: D-xylulose 5-phosphate from L-arabinose (bacterial route)
Step 1 of 3: L-arabinose isomerase (EC 5.3.1.4). Genes: araA (Pla108_36830, A0A5C6A4G3)
  beta-L-arabinopyranose = L-ribulose [RHEA:14821]
Step 2 of 3: ribulokinase (EC 2.7.1.16). Genes: araB (Pla108_36810, A0A5C6A622)
  L-ribulose + ATP = L-ribulose 5-phosphate + ADP + H(+) [RHEA:22072]
